Organism: Rhizocola hellebori. Proteins placed by automatic annotation (unreviewed entries).

Other members. Genes: abnA_1 (Rhe02_36210, A0A8J3Q8T4), abnA_2 (Rhe02_45050, A0A8J3Q951)

Pathway: L-arabinan degradation (glycan metabolism) in Rhizocola hellebori.
